Organism: Tessaracoccus flavus. Proteins placed by automatic annotation (unreviewed entries).

Sub-pathway: 4-amino-2-methyl-5-diphosphomethylpyrimidine from 5-amino-1-(5-phospho-D-ribosyl)imidazole
Step 2 of 3: hydroxymethylpyrimidine kinase (EC 2.7.1.49); phosphooxymethylpyrimidine kinase (EC 2.7.4.7). Genes: RPIT_11845 (A0A1Q2CH14)
  4-amino-5-hydroxymethyl-2-methylpyrimidine + ATP = 4-amino-2-methyl-5-(phosphooxymethyl)pyrimidine + ADP + H(+) [RHEA:23096]
  4-amino-2-methyl-5-(phosphooxymethyl)pyrimidine + ATP = 4-amino-2-methyl-5-(diphosphooxymethyl)pyrimidine + ADP [RHEA:19893]

Sub-pathway: 4-methyl-5-(2-phosphoethyl)-thiazole from 5-(2-hydroxyethyl)-4-methylthiazole
Step 1 of 1: hydroxyethylthiazole kinase (EC 2.7.1.50). Genes: thiM (RPIT_11835, A0A1Q2CH16)
  5-(2-hydroxyethyl)-4-methylthiazole + ATP = 4-methyl-5-(2-phosphooxyethyl)-thiazole + ADP + H(+) [RHEA:24212]

Sub-pathway: thiamine phosphate from 4-amino-2-methyl-5-diphosphomethylpyrimidine and 4-methyl-5-(2-phosphoethyl)-thiazole
Step 1 of 1: thiamine phosphate synthase (EC 2.5.1.3). Genes: thiE (RPIT_11840, A0A1Q2CH69)
  4-methyl-5-(2-phosphooxyethyl)-thiazole + 4-amino-2-methyl-5-(diphosphooxymethyl)pyrimidine + H(+) = thiamine phosphate + diphosphate [RHEA:22328]
  2-(2-carboxy-4-methylthiazol-5-yl)ethyl phosphate + 4-amino-2-methyl-5-(diphosphooxymethyl)pyrimidine + 2 H(+) = thiamine phosphate + CO2 + diphosphate [RHEA:47848]
  2-[(2R,5Z)-2-carboxy-4-methylthiazol-5(2H)-ylidene]ethyl phosphate + 4-amino-2-methyl-5-(diphosphooxymethyl)pyrimidine + 2 H(+) = thiamine phosphate + CO2 + diphosphate [RHEA:47844]

Sub-pathway: thiamine diphosphate from thiamine phosphate
Step 1 of 1: thiamine-phosphate kinase (EC 2.7.4.16). Genes: thiL (RPIT_07125, A0A1Q2CER8)
  thiamine phosphate + ATP = thiamine diphosphate + ADP [RHEA:15913]

Pathway: thiamine diphosphate biosynthesis (cofactor biosynthesis) in Tessaracoccus flavus.
